Chlorophyll biosynthesis in Sphingomonas hengshuiensis

Class: Porphyrin-containing compound metabolism. Proteins placed by automatic annotation (unreviewed entries).

Member: magnesium-protoporphyrin IX monomethyl ester (oxidative) cyclase (EC 1.14.13.81). Genes: acsF (TS85_22955, A0A7U5CUW3)
  Mg-protoporphyrin IX 13-monomethyl ester + 3 NADPH + 3 O2 + 2 H(+) = 3,8-divinyl protochlorophyllide a + 3 NADP(+) + 5 H2O [RHEA:33235]
